# Benzoate degradation - Brevibacillus sp. 7WMA2
KEGG pathway brw00362
Organism: Brevibacillus sp. 7WMA2 (Prokaryotes > Bacteria > Bacilli > Brevibacillus)
Projected from a reference pathway through KEGG orthologs, so not all of it need apply to this organism.
Class: Metabolism > Xenobiotics biodegradation and metabolism

Reactions:
  Cyclohexane-1-carboxylate => trans-4-Hydroxycyclohexanecarboxylate. Cyclohexane-1-carboxylate + 2 Reduced ferredoxin + Oxygen + 2 H+ <=> trans-4-Hydroxycyclohexanecarboxylate + 2 Oxidized ferredoxin + H2O (R13327, EC 1.14.15.40). Catalysed by ferredoxin, 2Fe-2S: GOP56_02305, GOP56_02310.
  Catechol => 2-Hydroxymuconate semialdehyde. Catechol + Oxygen <=> 2-Hydroxymuconate semialdehyde (R00816, EC 1.13.11.2). Catalysed by catechol 2,3-dioxygenase: GOP56_12195.
  3-Oxoadipyl-CoA => Succinyl-CoA + Acetyl-CoA. Succinyl-CoA + Acetyl-CoA <=> CoA + 3-Oxoadipyl-CoA (R00829, EC 2.3.1.16). Catalysed by acetyl-CoA acyltransferase: GOP56_13535.
  3-Hydroxypimeloyl-CoA => 3-Oxopimeloyl-CoA. 3-Hydroxypimeloyl-CoA + NAD+ <=> 3-Oxopimeloyl-CoA + NADH + H+ (R05305, EC 1.1.1.35). Catalysed by 3-hydroxyacyl-CoA dehydrogenase: GOP56_13540.
  3-Oxopimeloyl-CoA => Glutaryl-CoA. 3-Oxopimeloyl-CoA + CoA <=> Glutaryl-CoA + Acetyl-CoA (R05586, EC 2.3.1.16). Catalysed by acetyl-CoA acyltransferase: GOP56_13535.
  Crotonoyl-CoA => (S)-3-Hydroxybutanoyl-CoA. (S)-3-Hydroxybutanoyl-CoA <=> Crotonoyl-CoA + H2O (R03026, EC 4.2.1.17). Catalysed by enoyl-CoA hydratase: GOP56_21670.
  (S)-3-Hydroxybutanoyl-CoA => Acetoacetyl-CoA. (S)-3-Hydroxybutanoyl-CoA + NADP+ <=> Acetoacetyl-CoA + NADPH + H+ (R01976, EC 1.1.1.157). Catalysed by 3-hydroxybutyryl-CoA dehydrogenase: GOP56_14930.
  Acetoacetyl-CoA => Acetyl-CoA. 2 Acetyl-CoA <=> CoA + Acetoacetyl-CoA (R00238, EC 2.3.1.16, 2.3.1.9). Catalysed by acetyl-CoA C-acetyltransferase: GOP56_14775, GOP56_14935, GOP56_21650; acetyl-CoA acyltransferase: GOP56_13535.
  3-Sulfocatechol => 2-Hydroxymuconate. 3-Sulfocatechol + Oxygen + H2O <=> 2-Hydroxymuconate + Sulfite (R07795, EC 1.13.11.2). Catalysed by catechol 2,3-dioxygenase: GOP56_12195.
